Organism: Candidatus Chloroploca asiatica. Proteins placed by automatic annotation (unreviewed entries).

Sub-pathway: heme O from protoheme
Step 1 of 1: heme o synthase (EC 2.5.1.141). Genes: ctaB (A9Q02_03050, A0A2H3KJJ6)
  heme b + (2E,6E)-farnesyl diphosphate + H2O = Fe(II)-heme o + diphosphate [RHEA:28070]

Pathway: heme O biosynthesis (porphyrin-containing compound metabolism) in Candidatus Chloroploca asiatica.
